Gut microbiome atlas model msp_1173c: Folate biosynthesis
Organism: unclassified Oscillospiraceae (metagenomic species pangenome msp_1173c)
5 reactions.
The model file names no subsystems; reactions are grouped by the subsystem or pathway that their identifiers have in BiGG, VMH, KEGG or MetaCyc, so a group may be only a fragment of its pathway.

reaction | equation | compartment | EC | gene rule | PMID
Tetrahydrofolate:L-glutamate gamma-ligase (ADP-forming) | ATP + L-Glutamate + Tetrahydrofolate => ADP + Phosphate + H+ + THF-L-glutamate | cytosol | 6.3.2.17 | - | -
7,8-dihydropteroate:L-glutamate ligase (ADP-forming) | ATP + L-Glutamate + Dihydropteroate => ADP + Phosphate + H+ + Dihydrofolate | cytosol | 6.3.2.12, 6.3.2.17 | - | -
2-Amino-4-hydroxy-6-(erythro-1,2,3-trihydroxypropyl) | 7,8-Dihydroneopterin 3'-triphosphate <=> H+ + Triphosphate + 6-Pyruvoyltetrahydropterin | cytosol | 4.2.3.12 | - | -
2-Amino-4-hydroxy-6-(erythro-1,2,3-trihydroxypropyl) | 3 H2O + 7,8-Dihydroneopterin 3'-triphosphate => 3 Phosphate + 3 H+ + Dihydroneopterin | cytosol | 3.1.3.1 | - | -
4-amino-4-deoxychorismate pyruvate-lyase | ADC => Pyruvate + H+ + ABEE | cytosol | 4.1.3.38 | - | -